Pathway: RNA polymerase - Corynebacterium marquesiae YSMAA1_1_H4
KEGG pathway cmau03020
Organism: Corynebacterium marquesiae YSMAA1_1_H4 (Prokaryotes > Bacteria > Actinomycetota > Mycobacteriales)
Derived from the reference map by orthology, which does not show that the pathway is active here.
Only part of this genome's gene assignments is listed here.
Class: Genetic Information Processing > Transcription

Genes:
- rpoZ (ACKFR3_11100): DNA-directed RNA polymerase subunit omega [K03060; EC 2.7.7.6]
